Organism: Populus alba x Populus glandulosa

Receptors in cell-cell communication lists:
Pag.A02G001982.2.v3.1: listed by PlantPhoneDB; from orthologs
Pag.A02G001982.3.v3.1: listed by PlantPhoneDB; from orthologs
Pag.A02G002011.1.v3.1: listed by PlantPhoneDB; from orthologs
Pag.A10G000540.3.v3.1: listed by PlantPhoneDB; from orthologs
Pag.A10G000540.4.v3.1: listed by PlantPhoneDB; from orthologs
Pag.A10G001393.1.v3.1: listed by PlantPhoneDB; from orthologs
Pag.B01G000481.1.v3.1: listed by PlantPhoneDB; from orthologs
Pag.B01G000481.2.v3.1: listed by PlantPhoneDB; from orthologs
Pag.B01G000494.1.v3.1: listed by PlantPhoneDB; from orthologs
Pag.B05G001361.1.v3.1: listed by PlantPhoneDB; from orthologs
Pag.B06G002012.1.v3.1: listed by PlantPhoneDB; from orthologs
Pag.B10G000835.9.v3.1: listed by PlantPhoneDB; from orthologs

Ligand: Pag.A08G000285.1.v3.1